MapMan bin: Protein homeostasis > proteolysis > serine-type peptidase activities > S10-class serine carboxypeptidase (SCPL)
Species: Sorghum bicolor
Database: MapMan bin assignment (PLAZA 5.0)
Identifier: 19.4.2.2
Parent bin: Protein homeostasis > proteolysis > serine-type peptidase activities

Genes assigned to this bin (58):
LOC8054269, LOC8065838, LOC8083815, LOC8057810, LOC8074790, LOC8075306, LOC8071712, LOC8083238, Sobic.001G349000, LOC8075307, LOC8080448, LOC8070920, Sobic.009G090100, LOC8071809, LOC110433344, LOC8057346, Sobic.001G311900, LOC8058128, LOC8086322, LOC8064766, LOC110435085, LOC8059920, Sobic.006G005700, LOC8074232, LOC8077106,
LOC8059115, LOC110431041, Sobic.002G121300, LOC8057755, LOC8059737, LOC8073129, LOC8058124, Sobic.005G186700, LOC110435343, Sobic.002G238200, LOC8072024, LOC8077125, LOC8075129, LOC8066513, LOC8063717, LOC8080910, LOC8058127, LOC110434688, LOC8066733, Sobic.005G207300, LOC8055540, LOC8082856, LOC8063716, LOC8072637, LOC8081695,
LOC8077124, LOC8085040, LOC8083287, LOC8055109, LOC8063714, LOC8082738, LOC8070132, LOC110437484
